phytate degradation I in Hapterophycus canaliculatus
Subsystem of phaeogem Hapterophycus canaliculatus MALE, a genome-scale metabolic model of Hapterophycus canaliculatus. It holds 5 reactions and 22 genes.

- D-myo-inositol (1,2,3) trisphosphate + H2O -> D-myo-inositol (1,2) bisphosphate + phosphate in the cytosol. RXN-7250, encoded by (H_canaliculatus_M_contigs17512_1_1) or (H_canaliculatus_M_contigs543_1_1) or (H_canaliculatus_M_contigs17512_2_1) or (H_canaliculatus_M_contigs15077_1_2) or (H_canaliculatus_M_contigs49939_1_1 and H_canaliculatus_M_contigs48454_1_1) or (H_canaliculatus_M_contigs24468_2_1) or (H_canaliculatus_M_contigs27174_1_1) or (H_canaliculatus_M_contigs69977_1_1 and H_canaliculatus_M_contigs50160_1_1 and H_canaliculatus_M_contigs62052_1_1 and H_canaliculatus_M_contigs17512_1_1 and H_canaliculatus_M_contigs15077_1_2 and H_canaliculatus_M_contigs12988_1_1 and H_canaliculatus_M_contigs27174_1_1) or (H_canaliculatus_M_contigs62052_1_1) or (H_canaliculatus_M_contigs49939_1_1) or (H_canaliculatus_M_contigs48454_1_1) or (H_canaliculatus_M_contigs69977_1_1).
- D-myo-inositol (1,2) bisphosphate + H2O -> 1D-myo-inositol 2-monophosphate + phosphate in the cytosol. RXN-7246, encoded by (H_canaliculatus_M_contigs15077_1_2) or (H_canaliculatus_M_contigs27174_1_1) or (H_canaliculatus_M_contigs49939_1_1 and H_canaliculatus_M_contigs48454_1_1) or (H_canaliculatus_M_contigs543_1_1) or (H_canaliculatus_M_contigs24468_2_1) or (H_canaliculatus_M_contigs69977_1_1 and H_canaliculatus_M_contigs50160_1_1 and H_canaliculatus_M_contigs62052_1_1 and H_canaliculatus_M_contigs17512_1_1 and H_canaliculatus_M_contigs15077_1_2 and H_canaliculatus_M_contigs12988_1_1 and H_canaliculatus_M_contigs27174_1_1) or (H_canaliculatus_M_contigs17512_1_1) or (H_canaliculatus_M_contigs62052_1_1) or (H_canaliculatus_M_contigs49939_1_1) or (H_canaliculatus_M_contigs48454_1_1) or (H_canaliculatus_M_contigs69977_1_1) or (H_canaliculatus_M_contigs17512_2_1).
- 1D-myo-inositol 2-monophosphate + H2O -> myo-inositol + phosphate in the cytosol. RXN-10949, encoded by (H_canaliculatus_M_contigs4577_1_1) or (H_canaliculatus_M_contigs14451_1_1) or (H_canaliculatus_M_contigs20793_1_1) or (H_canaliculatus_M_contigs37168_1_1 and H_canaliculatus_M_contigs20793_1_1) or (H_canaliculatus_M_contigs14451_1_1 and H_canaliculatus_M_contigs20438_2_1) or (H_canaliculatus_M_contigs868_1_1) or (H_canaliculatus_M_contigs11039_1_1).
- H2O + phytate -> D-myo-inositol (1,2,4,5,6)-pentakisphosphate + phosphate in the cytosol. myo-Inositol-hexakisphosphate 3-phosphohydrolase, encoded by (H_canaliculatus_M_contigs66544_2_1 and H_canaliculatus_M_contigs60776_1_1) or (H_canaliculatus_M_contigs56376_1_1).
- H2O + 1D-myo-inositol 1-monophosphate -> myo-inositol + phosphate in the cytosol. myo-Inositol 1-phosphate phosphahydrolase, encoded by (H_canaliculatus_M_contigs14451_1_1 and H_canaliculatus_M_contigs20438_2_1) or (H_canaliculatus_M_contigs868_1_1) or (H_canaliculatus_M_contigs11039_1_1) or (H_canaliculatus_M_contigs4577_1_1) or (H_canaliculatus_M_contigs14451_1_1) or (H_canaliculatus_M_contigs20793_1_1) or (H_canaliculatus_M_contigs37168_1_1 and H_canaliculatus_M_contigs20793_1_1).